# C5-Branched dibasic acid metabolism - Microcella daejeonensis
KEGG pathway mdb00660
Organism: Microcella daejeonensis (Prokaryotes > Bacteria > Actinomycetota > Microcella)
The steps and any description are KEGG's general ones. This genome's genes are matched to them by orthology.
Class: Metabolism > Carbohydrate metabolism

Isoleucine biosynthesis, pyruvate => 2-oxobutanoate (module M00535, partly present)
1. Pyruvate => (R)-2-Methylmalate. Reaction R07399. No gene is listed for this step.
2. (R)-2-Methylmalate <=> 2-Methylmaleate. (R)-2-Methylmalate <=> 2-Methylmaleate + H2O (R03896, EC 4.2.1.35). Catalysed by 3-isopropylmalate/(R)-2-methylmalate dehydratase large subunit: leuC (OVN18_01355); 3-isopropylmalate/(R)-2-methylmalate dehydratase small subunit: leuD (OVN18_01350).
3. 2-Methylmaleate <=> D-erythro-3-Methylmalate. 2-Methylmaleate + H2O <=> D-erythro-3-Methylmalate (R03898, EC 4.2.1.35). Catalysed by 3-isopropylmalate/(R)-2-methylmalate dehydratase large subunit: leuC; 3-isopropylmalate/(R)-2-methylmalate dehydratase small subunit: leuD.
4. D-erythro-3-Methylmalate <=> 2-Oxobutanoate. 2-Oxobutanoate + CO2 + NADH + H+ <=> D-erythro-3-Methylmalate + NAD+ (R00994, EC 1.1.1.85). Catalysed by 3-isopropylmalate dehydrogenase: OVN18_01845.

Further reactions
Pyruvate => (S)-2-Acetolactate. (S)-2-Acetolactate + CO2 <=> 2 Pyruvate (R00226, EC 2.2.1.6). Catalysed by acetolactate synthase I/II/III large subunit: OVN18_01945; acetolactate synthase I/III small subunit: ilvN (OVN18_01940).
Itaconate <=> Itaconyl-CoA. ATP + Itaconate + CoA <=> ADP + Orthophosphate + Itaconyl-CoA (R02404, EC 6.2.1.5). Catalysed by succinyl-CoA synthetase alpha subunit: sucD (OVN18_06915); succinyl-CoA synthetase beta subunit: sucC (OVN18_06910).
